Organism: Chenopodium quinoa

Inferred computationally, by protein orthology, from the curated rice pathway; names of forms and residue numbers follow that pathway's proteins.

Steps:

1. trans->(E)-beta-caryophyllene+diphosphate
Reaction: FAPP → PPi + (E)-beta-caryophyllene
Location: plastid stroma
Enzyme or catalyst: Homologues of ent-sandaracopimaradiene synthase (LOC_OS12G30824.1), carbon-oxygen lyase activity, acting on phosphates (EC 4.2.3)
Where:
  FAPP = 2-trans,6-trans-farnesyl diphosphate(3-)
  (E)-beta-caryophyllene = (-)-beta-caryophyllene
  Homologues of ent-sandaracopimaradiene synthase (LOC_OS12G30824.1) = any of LOC110682252, LOC110723333

Genes (2): LOC110682252, LOC110723333

Pathway: Oleoresin sesquiterpene volatiles biosynthesis
Plant Reactome R-CQI-1119328; GO: sesquiterpene biosynthetic process (GO:0051762)

Parent pathway: Secondary metabolism